Peptidoglycan biosynthesis in unclassified Veillonellaceae (metagenomic species pangenome msp_0406)
Subsystem of Gut microbiome atlas model msp_0406, a genome-scale metabolic model of unclassified Veillonellaceae (metagenomic species pangenome msp_0406). It holds 8 reactions.
The model file names no subsystems; reactions are grouped by the subsystem or pathway that their identifiers have in BiGG, VMH, KEGG or MetaCyc, so a group may be only a fragment of its pathway.

1. UDP-N-acetylmuramoyl-L-alanyl-D-glutamyl-L-lysine:alanyl-D-alanine, EC 6.3.2.10
   ATP + Ala-Ala + UDP-N-acetylmuramoyl-L-alanyl-D-glutamyl-L-lysine -> ADP + Phosphate + H+ + UDP-N-acetylmuramoyl-L-alanyl-D-glutamyl-L-lysyl-D-alanyl-D-alanine  (cytosol)

2. UDP-N-acetylmuramoyl-L-alanyl-D-glutamyl-L-lysine:alanyl-D-alanine, EC 6.3.2.10
   ATP + Ala-Ala + UDP-N-acetylmuramoyl-L-alanyl-gamma-D-glutamyl-L-lysine -> ADP + Phosphate + H+ + UDPMurAc(oyl-L-Ala-D-gamma-Glu-L-Lys-D-Ala-D-Ala)  (cytosol)

3. UDPMurAc(oyl-L-Ala-D-gamma-Glu-L-Lys-D-Ala-D-Ala):undecaprenyl-, EC 2.7.8.13
   Undecaprenylphosphate + UDPMurAc(oyl-L-Ala-D-gamma-Glu-L-Lys-D-Ala-D-Ala) <-> UMP + MurAc(oyl-L-Ala-D-gamma-Glu-L-Lys-D-Ala-D-Ala)-diphospho- undecaprenol  (cytosol)

4. UDPMurAc(oyl-L-Ala-D-gamma-Glu-L-Lys-D-Ala-D-Ala):undecaprenyl-, EC 2.7.8.13
   Undecaprenylphosphate + UDP-N-acetylmuramoyl-L-alanyl-D-glutamyl-6-carboxy-L-lysyl-D-alanyl- D-alanine <-> UMP + Undecaprenyl-diphospho-N-acetylmuramoyl-L-alanyl-D-glutamyl-meso-2-6-diaminopimeloyl-D-alanyl-D-alanine  (cytosol)

5. UDP-N-acetylglucosamine-N-acetylmuramyl-(pentapeptide)pyrophosphoryl-undecaprenol N-acetylglucosamine transferase, EC 2.4.1.227
   UDP-N-acetylglucosamine + Undecaprenyl-diphospho-N-acetylmuramoyl-L-alanyl-D-glutamyl-meso-2-6-diaminopimeloyl-D-alanyl-D-alanine <-> UDP + Undecaprenyl-diphospho-N-acetylmuramoyl--N-acetylglucosamine-L-ala-D-glu-meso-2-6-diaminopimeloyl-D-ala-D-ala  (cytosol)

6. UDP-N-acetylglucosamine-N-acetylmuramyl-(pentapeptide)pyrophosphoryl-undecaprenol N-acetylglucosamine transferase, EC 2.4.1.227
   UDP-N-acetylglucosamine + MurAc(oyl-L-Ala-D-gamma-Glu-L-Lys-D-Ala-D-Ala)-diphospho- undecaprenol <-> UDP + Undecaprenyl-diphospho-N-acetylmuramoyl-(N-acetylglucosamine)-L-alanyl-gamma-D-glutamyl-L-lysyl-D-alanyl-D-alanine  (cytosol)

7. Undecaprenyl-diphospho-N-acetylmuramoyl-(N-acetylglucosamine)-, EC 6.3.1.2
   ATP + NH3 + Undecaprenyl-diphospho-N-acetylmuramoyl-(N-acetylglucosamine)-L-alanyl-gamma-D-glutamyl-L-lysyl-D-alanyl-D-alanine -> ADP + Phosphate + H+ + Undecaprenyl-diphospho-N-acetylmuramoyl-(N-acetylglucosamine)-L-alanyl-D-isoglutaminyl-L-lysyl-D-alanyl-D-alanine  (cytosol)

8. Undecaprenyl-diphosphate phosphohydrolase, EC 3.6.1.27
   H2O + Bactoprenyl diphosphate -> Phosphate + H+ + Undecaprenylphosphate  (cytosol)